Adenosylcobalamin biosynthesis in Leptospira weilii str. UI 13098

Class: Cofactor biosynthesis. Proteins placed by automatic annotation (unreviewed entries).

Sub-pathway: adenosylcobalamin from cob(II)yrinate a,c-diamide
Step 2 of 7: corrinoid adenosyltransferase (EC 2.5.1.17). Genes: LEP1GSC108_2994 (M6Q531)
  2 cob(II)yrinate a,c diamide + reduced [electron-transfer flavoprotein] + 2 ATP = 2 adenosylcob(III)yrinate a,c-diamide + 2 triphosphate + oxidized [electron-transfer flavoprotein] + 3 H(+) [RHEA:11528]
  2 cob(II)alamin + reduced [electron-transfer flavoprotein] + 2 ATP = 2 adenosylcob(III)alamin + 2 triphosphate + oxidized [electron-transfer flavoprotein] + 3 H(+) [RHEA:28671]

Not placed at a step:
Other members. Genes: LEP1GSC108_1361 (M6PZL8)
